A KEGG organism pathway
Organism: Rickettsia rickettsii Iowa (Prokaryotes > Bacteria > Alphaproteobacteria > Rickettsia)
Derived from the reference map by orthology, which does not show that the pathway is active here.

## Reactions
L-Alanine <=> D-Alanine (R00401, EC 5.1.1.1). Catalysed by alanine racemase: RrIowa_0162.
D-Alanine => D-Alanyl-D-alanine. ATP + 2 D-Alanine <=> ADP + Orthophosphate + D-Alanyl-D-alanine (R01150, EC 6.3.2.4). Catalysed by D-alanine-D-alanine ligase: RrIowa_0403.
D-Glutamate => UDP-N-acetylmuramoyl-L-alanyl-D-glutamate. ATP + UDP-N-acetylmuramoyl-L-alanine + D-Glutamate <=> ADP + Orthophosphate + UDP-N-acetylmuramoyl-L-alanyl-D-glutamate (R02783, EC 6.3.2.9). Catalysed by UDP-N-acetylmuramoylalanine--D-glutamate ligase: RrIowa_0666.
LL-2,6-Diaminoheptanedioate <=> meso-2,6-Diaminoheptanedioate (R02735, EC 5.1.1.7). Catalysed by diaminopimelate epimerase: RrIowa_0691.

Name of this pathway: D-Amino acid metabolism - Rickettsia rickettsii Iowa
KEGG pathway rrj00470
Class: Metabolism > Metabolism of other amino acids
